CDP-diacylglycerol biosynthesis in Jhaorihella thermophila

Class: Phospholipid metabolism. Proteins placed by automatic annotation (unreviewed entries).

Sub-pathway: CDP-diacylglycerol from sn-glycerol 3-phosphate
Step 3 of 3: phosphatidate cytidylyltransferase (EC 2.7.7.41). Genes: SAMN05421751_101474 (A0A1H5SG82)
  a 1,2-diacyl-sn-glycero-3-phosphate + CTP + H(+) = a CDP-1,2-diacyl-sn-glycerol + diphosphate [RHEA:16229]
